Pathway: Nicotinate and nicotinamide metabolism - Pseudomonas lalucatii
KEGG pathway plau00760
Organism: Pseudomonas lalucatii (Prokaryotes > Bacteria > other Gammaproteobacteria > Pseudomonas)
The steps and any description are KEGG's general ones. This genome's genes are matched to them by orthology.
Only part of this genome's gene assignments is listed here.
Class: Metabolism > Metabolism of cofactors and vitamins

NAD biosynthesis, aspartate => quinolinate => NAD (module M00115, partly present):
(1) L-Aspartate => Iminoaspartate. Reaction R00481 or R07410 or R07407.
(2) Iminoaspartate => Quinolinate. Quinolinate + 2 H2O + Orthophosphate <=> Iminoaspartate + Glycerone phosphate (R04292, EC 2.5.1.72). Catalysed by quinolinate synthase: nadA (I0D68_16715).
(3) Quinolinate => Nicotinate D-ribonucleotide. Nicotinate D-ribonucleotide + Diphosphate + CO2 <=> Quinolinate + 5-Phospho-alpha-D-ribose 1-diphosphate (R03348, EC 2.4.2.19). Catalysed by nicotinate-nucleotide pyrophosphorylase (carboxylating): I0D68_13615.
(4) Nicotinate D-ribonucleotide <=> Deamino-NAD+. Reaction R03005.
(5) Deamino-NAD+ => NAD+. ATP + Deamino-NAD+ + L-Glutamine + H2O <=> AMP + Diphosphate + NAD+ + L-Glutamate (R00257, EC 6.3.5.1). Catalysed by NAD+ synthase (glutamine-hydrolysing): I0D68_13485.

Further reactions:
* Succinate semialdehyde => Succinate. Succinate semialdehyde + NAD+ + H2O <=> Succinate + NADH + H+ (R00713, EC 1.2.1.16). Catalysed by succinate-semialdehyde dehydrogenase / glutarate-semialdehyde dehydrogenase: I0D68_15010.
* Succinate semialdehyde => Succinate. Succinate semialdehyde + NADP+ + H2O <=> Succinate + NADPH + H+ (R00714, EC 1.2.1.16, 1.2.1.79). Catalysed by succinate-semialdehyde dehydrogenase / glutarate-semialdehyde dehydrogenase: I0D68_15010.
* Nicotinate D-ribonucleotide => Nicotinate D-ribonucleoside. Nicotinate D-ribonucleotide + H2O <=> Nicotinate D-ribonucleoside + Orthophosphate (R03346, EC 3.1.3.5). Catalysed by 5'-nucleotidase: I0D68_20760; 5'/3'-nucleotidase: surE (I0D68_15995).
* NAD+ => NADP+. ATP + NAD+ <=> ADP + NADP+ (R00104, EC 2.7.1.23). Catalysed by NAD+ kinase: I0D68_18475.
* NAD+ <=> NADP+. NADPH + NAD+ + H+ <=> NADP+ + NADH + H+ (R13176, EC 7.1.1.1). Catalysed by proton-translocating NAD(P)+ transhydrogenase subunit alpha: I0D68_10700, I0D68_10705; proton-translocating NAD(P)+ transhydrogenase subunit beta: I0D68_10710.
* Nicotinamide D-ribonucleotide => Nicotinamide-beta-riboside. Nicotinamide D-ribonucleotide + H2O <=> Nicotinamide-beta-riboside + Orthophosphate (R02323, EC 3.1.3.5). Catalysed by 5'-nucleotidase: I0D68_20760; 5'/3'-nucleotidase: surE.
